External stimuli response > pathogen > defense mechanisms > WRKY33-dependent plant immunity > transcription factor (WRKY33)
Malus domestica, MapMan bin assignment (PLAZA 5.0)

Identifier: 26.9.3.3.1
Parent bin: External stimuli response > pathogen > defense mechanisms > WRKY33-dependent plant immunity

Genes assigned to this bin (4):
MD03G1057400 MD04G1167700 MD11G1059400 MD12G1181000
